Phospholipid metabolism in Elusimicrobium minutum Pei191

Class: Lipid metabolism. Proteins placed by automatic annotation (unreviewed entries).

Member: acyl phosphate:glycerol-3-phosphate acyltransferase (EC 2.3.1.275). Genes: plsY (Emin_1111, B2KDR7)
  an acyl phosphate + sn-glycerol 3-phosphate = a 1-acyl-sn-glycero-3-phosphate + phosphate [RHEA:34075]
